Sphingolipid metabolism in Aaosphaeria arxii CBS 175.79

Class: Lipid metabolism. Proteins placed by automatic annotation (unreviewed entries).

Member: sphingolipid 4-desaturase (EC 1.14.19.17). Genes: BU24DRAFT_430128 (A0A6A5Y7F2)
  an N-acylsphinganine + 2 Fe(II)-[cytochrome b5] + O2 + 2 H(+) = an N-acylsphing-4-enine + 2 Fe(III)-[cytochrome b5] + 2 H2O [RHEA:46544]
Other members. Genes: BU24DRAFT_402497 (A0A6A5X879), BU24DRAFT_275347 (A0A6A5XGI9), BU24DRAFT_383192 (A0A6A5Y8K9)
